# Amino acid metabolism > biosynthesis > aspartate family > aspartate-derived amino acids > lysine > LL-diaminopimelate aminotransferase

Organism: Brassica oleracea
Source: MapMan bin assignment (PLAZA 5.0)

Genes assigned to this bin (1):
- BolC3t20939H

Identifier: 4.1.2.2.3.3
Parent bin: Amino acid metabolism > biosynthesis > aspartate family > aspartate-derived amino acids > lysine
